Myo-inositol biosynthesis in Fusarium heterosporum

Class: Polyol metabolism. Proteins placed by automatic annotation (unreviewed entries).

Sub-pathway: myo-inositol from D-glucose 6-phosphate
Step 1 of 2: inositol-3-phosphate synthase (EC 5.5.1.4). Genes: FHETE_3437 (A0A8H5TN69)
  D-glucose 6-phosphate = 1D-myo-inositol 3-phosphate [RHEA:10716]
Step 2 of 2: inositol-phosphate phosphatase (EC 3.1.3.25). Genes: FHETE_7908 (A0A8H5T453), FHETE_1628 (A0A8H5TXR5)
  a myo-inositol phosphate + H2O = myo-inositol + phosphate [RHEA:24056]
